7,8-dihydroneopterin triphosphate biosynthesis in Lutibacter profundi

Class: Cofactor biosynthesis. Proteins placed by automatic annotation (unreviewed entries).

Sub-pathway: 7,8-dihydroneopterin triphosphate from GTP
Step 1 of 1: GTP cyclohydrolase I (EC 3.5.4.16). Genes: folE (Lupro_03440, A0A0X8G8W7)
  GTP + H2O = 7,8-dihydroneopterin 3'-triphosphate + formate + H(+) [RHEA:17473]
